UDP-alpha-D-glucuronate biosynthesis in Ramlibacter tataouinensis TTB310

Class: Nucleotide-sugar biosynthesis. Proteins placed by automatic annotation (unreviewed entries).

Sub-pathway: UDP-alpha-D-glucuronate from UDP-alpha-D-glucose
Step 1 of 1: UDP-glucose 6-dehydrogenase (EC 1.1.1.22). Genes: ugd (Rta_16110, F5Y5K7)
  UDP-alpha-D-glucose + 2 NAD(+) + H2O = UDP-alpha-D-glucuronate + 2 NADH + 3 H(+) [RHEA:23596]
